Organism: Lotus japonicus
Source: MapMan bin assignment (PLAZA 5.0)

Genes assigned to this bin (7):
Lj1g0009342, Lj3g0001248, Lj3g0003573, Lj3g0008120, Lj3g0023117, Lj3g0023680, Lj3g0025015

MapMan bin: Amino acid metabolism > biosynthesis > aspartate family > aspartate-derived amino acids > lysine > hydroxy-tetrahydrodihydrodipicolinate synthase
Identifier: 4.1.2.2.3.1
Parent bin: Amino acid metabolism > biosynthesis > aspartate family > aspartate-derived amino acids > lysine
